Regulon: Bradi2g47820 targets
Species: Brachypodium distachyon
Database: PlantRegMap
Method: promoter scan with the factor's binding motif, no further support

Genes with the motif in their promoter (703):
Bradi1g70150, Bradi5g07357, Bradi1g19627, Bradi1g59410, Bradi4g00870, Bradi5g07430, Bradi2g60640, Bradi3g00220, Bradi1g25830, Bradi2g24181, Bradi4g16590, Bradi2g36053, Bradi3g12840, Bradi1g63770, Bradi2g41520, Bradi3g53887, Bradi4g36535, Bradi1g17970, Bradi4g32770, Bradi1g66100, Bradi2g52155, Bradi3g39621, Bradi1g61260, Bradi4g17040, Bradi3g56240,
Bradi1g53753, Bradi2g35482, Bradi2g60395, Bradi4g21283, Bradi5g07730, Bradi2g44950, Bradi1g45275, Bradi4g40280, Bradi3g36325, Bradi2g36550, Bradi1g77520, Bradi2g10056, Bradi3g08160, Bradi1g37736, Bradi3g33740, Bradi1g13850, Bradi5g13656, Bradi5g08670, Bradi1g38227, Bradi1g55592, Bradi1g18760, Bradi1g74997, Bradi2g03750, Bradi2g46107, Bradi3g36174,
Bradi1g57149, Bradi1g56090, Bradi5g08624, Bradi3g59620, Bradi4g03080, Bradi3g25812, Bradi3g59627, Bradi1g62945, Bradi3g15000, Bradi2g12405, Bradi3g27630, Bradi1g28050, Bradi2g60150, Bradi3g17160, Bradi1g17480, Bradi2g46355, Bradi3g15120, Bradi3g48070, Bradi4g22019, Bradi3g31980, Bradi2g41864, Bradi3g52941, Bradi5g02390, Bradi5g14570, Bradi1g67800,
Bradi3g28970, Bradi4g38510, Bradi2g42320, Bradi1g18930, Bradi3g39240, Bradi5g18290, Bradi3g26542, Bradi2g34587, Bradi3g28257, Bradi2g49430, Bradi3g28362, Bradi5g03171, Bradi5g21215, Bradi1g07180, Bradi1g34900, Bradi4g42744, Bradi3g38797, Bradi3g46390, Bradi3g50900, Bradi2g38833, Bradi4g23197, Bradi3g09880, Bradi4g16286, Bradi3g24667, Bradi4g28305,
Bradi2g43770, Bradi3g36780, Bradi3g28250, Bradi5g21715, Bradi4g13740, Bradi4g10077, Bradi3g55760, Bradi4g10346, Bradi5g21640, Bradi1g58694, Bradi4g23475, Bradi2g18443, Bradi4g24515, Bradi4g00730, Bradi1g03313, Bradi4g28417, Bradi4g19510, Bradi4g23550, Bradi3g26190, Bradi2g62093, Bradi1g74430, Bradi3g18040, Bradi1g25270, Bradi1g78167, Bradi4g01595,
Bradi1g15360, Bradi1g11340, Bradi1g51240, Bradi3g50886, Bradi2g11395, Bradi3g10720, Bradi1g63087, Bradi2g14270, Bradi3g60837, Bradi3g02390, Bradi3g17200, Bradi1g24471, Bradi3g05360, Bradi1g70523, Bradi3g01427, Bradi2g17768, Bradi1g15300, Bradi2g03061, Bradi4g30771, Bradi2g56547, Bradi5g01189, Bradi2g45465, Bradi3g02803, Bradi2g12950, Bradi3g02960,
Bradi4g33891, Bradi2g27007, Bradi4g26275, Bradi3g20800, Bradi4g25670, Bradi1g07750, Bradi1g75087, Bradi2g14290, Bradi4g43620, Bradi3g04071, Bradi1g00410, Bradi3g13460, Bradi1g48970, Bradi2g00370, Bradi2g39700, Bradi3g06570, Bradi4g12915, Bradi2g08666, Bradi2g10564, Bradi1g00517, Bradi3g01143, Bradi2g37222, Bradi2g14470, Bradi2g42806, Bradi2g09475,
Bradi4g11266, Bradi3g54587, Bradi1g02880, Bradi1g46360, Bradi1g65590, Bradi3g16150, Bradi3g52460, Bradi1g48666, Bradi1g50522, Bradi1g57377, Bradi2g16780, Bradi4g44650, Bradi3g05113, Bradi4g04560, Bradi3g03230, Bradi2g46260, Bradi3g60384, Bradi2g13157, Bradi2g35440, Bradi2g41690, Bradi4g31645, Bradi2g62360, Bradi1g52187, Bradi1g31765, Bradi1g27314,
Bradi1g10875, Bradi5g19857, Bradi2g22960, Bradi2g46980, Bradi2g36100, Bradi1g70325, Bradi3g17318, Bradi4g24953, Bradi1g03560, Bradi1g18695, Bradi3g29322, Bradi5g01900, Bradi2g14330, Bradi1g29990, Bradi3g12640, Bradi1g13960, Bradi2g37587, Bradi4g36861, Bradi2g37210, Bradi2g25376, Bradi2g30500, Bradi4g01185, Bradi3g27790, Bradi1g29441, Bradi1g15370,
Bradi2g14480, Bradi3g12240, Bradi3g53886, Bradi4g37046, Bradi4g19090, Bradi3g39235, Bradi2g61528, Bradi1g48965, Bradi3g07244, Bradi2g51586, Bradi4g31920, Bradi1g04160, Bradi4g23511, Bradi1g32010, Bradi4g44077, Bradi3g38990, Bradi1g09290, Bradi4g04658, Bradi5g15914, Bradi4g06910, Bradi4g21092, Bradi4g13460, Bradi3g44160, Bradi5g26837, Bradi3g47570,
Bradi3g54150, Bradi4g27417, Bradi3g03800, Bradi1g16960, Bradi4g17287, Bradi4g40400, Bradi3g05076, Bradi3g43452, Bradi2g36776, Bradi2g60630, Bradi2g27652, Bradi3g21220, Bradi1g78746, Bradi2g12240, Bradi4g28521, Bradi5g25340, Bradi2g21444, Bradi4g01810, Bradi1g14093, Bradi1g48110, Bradi3g60667, Bradi5g09300, Bradi4g12785, Bradi1g48220, Bradi3g01406,
Bradi4g02256, Bradi1g36690, Bradi4g42430, Bradi4g17464, Bradi3g43170, Bradi1g35940, Bradi4g18870, Bradi1g30420, Bradi3g09733, Bradi3g47867, Bradi1g02165, Bradi3g21390, Bradi1g01801, Bradi1g00370, Bradi4g36952, Bradi4g26260, Bradi4g06810, Bradi1g52390, Bradi3g46510, Bradi5g17580, Bradi3g40857, Bradi2g33105, Bradi2g22490, Bradi3g50917, Bradi1g66430,
Bradi3g49830, Bradi2g14260, Bradi5g14020, Bradi3g46160, Bradi4g20193, Bradi4g24760, Bradi1g61820, Bradi2g23138, Bradi2g40090, Bradi5g26962, Bradi4g06380, Bradi2g34820, Bradi4g41870, Bradi5g06127, Bradi1g17762, Bradi2g03985, Bradi3g03680, Bradi4g09970, Bradi1g64800, Bradi1g44043, Bradi1g00580, Bradi3g23195, Bradi3g46595, Bradi3g43750, Bradi2g11288,
Bradi3g54960, Bradi3g46100, Bradi4g27892, Bradi5g27170, Bradi1g59560, Bradi2g11200, Bradi2g33610, Bradi3g09034, Bradi1g50760, Bradi3g51860, Bradi3g60170, Bradi2g55460, Bradi4g24954, Bradi2g45656, Bradi4g19207, Bradi2g38737, Bradi4g10338, Bradi1g48120, Bradi3g13397, Bradi2g03640, Bradi5g23620, Bradi3g55495, Bradi4g16510, Bradi4g09457, Bradi1g05050,
Bradi4g02640, Bradi2g04631, Bradi1g25170, Bradi5g23631, Bradi3g56230, Bradi1g52436, Bradi3g61220, Bradi3g03690, Bradi3g01412, Bradi4g35730, Bradi4g11272, Bradi3g54375, Bradi2g22963, Bradi3g14440, Bradi4g20965, Bradi3g55420, Bradi1g23590, Bradi2g17760, Bradi3g26860, Bradi4g36660, Bradi3g22090, Bradi3g45420, Bradi5g10170, Bradi1g58280, Bradi4g14586,
Bradi1g26010, Bradi2g02640, Bradi1g15940, Bradi4g31050, Bradi3g57920, Bradi1g13868, Bradi2g54803, Bradi2g38420, Bradi4g10068, Bradi1g13387, Bradi1g36620, Bradi3g55550, Bradi4g10310, Bradi4g18990, Bradi1g31196, Bradi1g18531, Bradi3g50632, Bradi5g24960, Bradi2g02834, Bradi4g00790, Bradi1g21968, Bradi3g26675, Bradi3g44217, Bradi1g17712, Bradi4g01590,
Bradi5g22904, Bradi1g29980, Bradi3g42485, Bradi3g60950, Bradi1g21087, Bradi1g48350, Bradi1g64910, Bradi4g44260, Bradi2g21942, Bradi1g27400, Bradi4g23730, Bradi2g18190, Bradi1g58920, Bradi1g33140, Bradi5g23932, Bradi2g43735, Bradi3g43670, Bradi4g28570, Bradi4g18770, Bradi3g00420, Bradi3g54135, Bradi1g37794, Bradi3g55500, Bradi3g01990, Bradi1g20340,
Bradi3g32248, Bradi4g41420, Bradi1g76707, Bradi4g03097, Bradi3g41850, Bradi3g41540, Bradi3g48580, Bradi1g37485, Bradi1g19490, Bradi2g42017, Bradi2g37996, Bradi3g36000, Bradi1g78014, Bradi4g03293, Bradi2g52803, Bradi5g18250, Bradi4g22641, Bradi2g10816, Bradi2g07620, Bradi3g57342, Bradi4g16068, Bradi4g38500, Bradi4g25276, Bradi2g15480, Bradi1g47160,
Bradi1g40710, Bradi4g02930, Bradi3g22140, Bradi4g26955, Bradi2g12323, Bradi1g42546, Bradi2g00870, Bradi3g43230, Bradi3g38690, Bradi1g65210, Bradi2g27948, Bradi3g25586, Bradi3g59200, Bradi4g13966, Bradi2g42340, Bradi2g06870, Bradi3g39620, Bradi3g43520, Bradi2g36130, Bradi1g51880, Bradi3g02620, Bradi1g57370, Bradi3g40731, Bradi1g47528, Bradi1g56500,
Bradi2g40906, Bradi3g01370, Bradi1g61200, Bradi4g42660, Bradi1g36172, Bradi5g13770, Bradi3g10510, Bradi1g56710, Bradi1g43196, Bradi3g46500, Bradi2g56414, Bradi1g12900, Bradi1g34530, Bradi2g35477, Bradi2g55470, Bradi5g09350, Bradi3g05091, Bradi2g16010, Bradi4g00967, Bradi2g25905, Bradi3g19780, Bradi1g22880, Bradi3g35964, Bradi3g40733, Bradi3g01126,
Bradi2g06390, Bradi1g51680, Bradi1g18537, Bradi1g37704, Bradi5g03420, Bradi2g08410, Bradi3g36070, Bradi3g32086, Bradi4g02000, Bradi4g05469, Bradi3g04026, Bradi4g36300, Bradi4g11910, Bradi4g40920, Bradi2g46204, Bradi1g55970, Bradi1g44967, Bradi3g47946, Bradi1g01958, Bradi4g24807, Bradi2g08850, Bradi1g71380, Bradi2g03760, Bradi3g47000, Bradi5g03620,
Bradi3g12690, Bradi1g63823, Bradi2g20165, Bradi2g04733, Bradi5g03670, Bradi1g03720, Bradi2g35820, Bradi1g59850, Bradi1g59500, Bradi5g26400, Bradi2g19030, Bradi1g46980, Bradi5g14030, Bradi2g02630, Bradi1g55550, Bradi1g67030, Bradi1g09390, Bradi1g49680, Bradi4g24315, Bradi2g62434, Bradi2g23040, Bradi1g07210, Bradi3g28570, Bradi3g43050, Bradi3g56120,
Bradi1g41775, Bradi2g31380, Bradi1g04286, Bradi2g34829, Bradi3g08370, Bradi1g65346, Bradi1g25340, Bradi4g37660, Bradi3g01360, Bradi3g06543, Bradi3g14450, Bradi4g28310, Bradi4g24522, Bradi1g11420, Bradi1g46992, Bradi2g12465, Bradi3g15570, Bradi1g40732, Bradi2g60400, Bradi1g24775, Bradi1g56933, Bradi1g50990, Bradi3g32600, Bradi1g48240, Bradi1g35871,
Bradi1g05983, Bradi1g49253, Bradi1g77930, Bradi4g01540, Bradi2g51517, Bradi1g59995, Bradi3g39500, Bradi2g23916, Bradi1g02840, Bradi2g22060, Bradi1g31250, Bradi3g09770, Bradi2g04950, Bradi5g10662, Bradi5g14517, Bradi3g00507, Bradi2g48663, Bradi1g32821, Bradi2g31990, Bradi1g02370, Bradi1g37130, Bradi3g34176, Bradi4g20640, Bradi2g35635, Bradi1g58881,
Bradi1g60420, Bradi3g27920, Bradi3g08883, Bradi4g31410, Bradi2g21240, Bradi1g71650, Bradi3g36167, Bradi3g19893, Bradi3g12696, Bradi1g58802, Bradi4g02100, Bradi4g13813, Bradi3g29333, Bradi2g45000, Bradi2g14320, Bradi4g05056, Bradi4g24780, Bradi3g60378, Bradi2g56815, Bradi1g49452, Bradi1g05510, Bradi2g17371, Bradi2g06250, Bradi4g38941, Bradi3g60180,
Bradi1g18950, Bradi5g21230, Bradi3g39276, Bradi4g10320, Bradi3g41840, Bradi1g00497, Bradi2g56410, Bradi2g51896, Bradi2g28143, Bradi3g00620, Bradi3g36101, Bradi3g17956, Bradi2g31953, Bradi3g55140, Bradi3g06630, Bradi4g16243, Bradi3g03236, Bradi1g63710, Bradi2g11882, Bradi3g41360, Bradi3g08090, Bradi1g32830, Bradi2g36740, Bradi3g11990, Bradi3g32922,
Bradi1g26270, Bradi2g05060, Bradi1g16700, Bradi3g46920, Bradi5g00731, Bradi1g42030, Bradi4g45380, Bradi1g50870, Bradi2g13280, Bradi3g06406, Bradi1g16480, Bradi1g31580, Bradi3g25633, Bradi4g34667, Bradi3g28984, Bradi4g06450, Bradi4g44690, Bradi4g17327, Bradi3g10605, Bradi1g05980, Bradi5g04100, Bradi1g58712, Bradi5g05700, Bradi4g07810, Bradi4g09872,
Bradi4g22080, Bradi1g28400, Bradi2g56422, Bradi1g25470, Bradi2g40400, Bradi4g12657, Bradi3g17324, Bradi3g14315, Bradi3g36320, Bradi1g37490, Bradi2g16930, Bradi1g00990, Bradi1g58254, Bradi3g03317, Bradi2g16005, Bradi2g28886, Bradi1g30798, Bradi1g46840, Bradi2g08737, Bradi3g19112, Bradi2g61275, Bradi2g39010, Bradi2g16920, Bradi1g57152, Bradi4g01506,
Bradi1g48056, Bradi4g11720, Bradi1g10000
